Prephenate biosynthesis in Limnospira maxima CS-328

Class: Metabolic intermediate biosynthesis. Proteins placed by automatic annotation (unreviewed entries).

Sub-pathway: prephenate from chorismate
Step 1 of 1: chorismate mutase (EC 5.4.99.5). Genes: AmaxDRAFT_4016 (B5W5G7)
  chorismate = prephenate [RHEA:13897]
